Organism: Beta vulgaris
Source: MapMan bin assignment (PLAZA 5.0)

Genes assigned to this bin (5):
EL10Ac4g10153, EL10Ac4g10133, EL10Ac4g10134, EL10Ac4g10128, EL10Ac4g10157

MapMan bin: RNA biosynthesis > transcriptional regulation > Homeobox  transcription factor superfamily > transcription factor (HOX)
Identifier: 15.5.3.7
Parent bin: RNA biosynthesis > transcriptional regulation > Homeobox  transcription factor superfamily
